Multi-process regulation > phosphatidylinositol and inositol phosphate system > biosynthesis > phosphatidylinositol kinase activities
Chara braunii, MapMan bin assignment (PLAZA 5.0)

Identifier: 27.5.1.4
Parent bin: Multi-process regulation > phosphatidylinositol and inositol phosphate system > biosynthesis
Child terms with annotated genes: Multi-process regulation > phosphatidylinositol and inositol phosphate system > biosynthesis > phosphatidylinositol kinase activities > phosphatidylinositol 3-kinase (VPS34) (1); Multi-process regulation > phosphatidylinositol and inositol phosphate system > biosynthesis > phosphatidylinositol kinase activities > phosphatidylinositol 4-kinase activities (2); Multi-process regulation > phosphatidylinositol and inositol phosphate system > biosynthesis > phosphatidylinositol kinase activities > phosphatidylinositol 4-phosphate 5-kinase (PIP5K) (5); Multi-process regulation > phosphatidylinositol and inositol phosphate system > biosynthesis > phosphatidylinositol kinase activities > phosphatidylinositol 3-phosphate 5-kinase (FAB1) (1); Multi-process regulation > phosphatidylinositol and inositol phosphate system > biosynthesis > phosphatidylinositol kinase activities > phosphatidylinositol 3,5-bisphosphate biosynthesis scaffold protein (VAC14) (1)

Multi-process regulation > phosphatidylinositol and inositol phosphate system > biosynthesis > phosphatidylinositol kinase activities > phosphatidylinositol 3-kinase (VPS34) (1):
CBR_g5616

Multi-process regulation > phosphatidylinositol and inositol phosphate system > biosynthesis > phosphatidylinositol kinase activities > phosphatidylinositol 4-kinase activities (2):
CBR_g31025, CBR_g34503

Multi-process regulation > phosphatidylinositol and inositol phosphate system > biosynthesis > phosphatidylinositol kinase activities > phosphatidylinositol 4-phosphate 5-kinase (PIP5K) (5):
CBR_g11912, CBR_g18706, CBR_g23344, CBR_g23960, CBR_g8891

Multi-process regulation > phosphatidylinositol and inositol phosphate system > biosynthesis > phosphatidylinositol kinase activities > phosphatidylinositol 3-phosphate 5-kinase (FAB1) (1):
CBR_g4068

Multi-process regulation > phosphatidylinositol and inositol phosphate system > biosynthesis > phosphatidylinositol kinase activities > phosphatidylinositol 3,5-bisphosphate biosynthesis scaffold protein (VAC14) (1):
CBR_g22971
